A KEGG organism pathway
Organism: Anomalospiza imberbis (cuckoo-finch) (Eukaryotes > Animals > Birds > Passeriformes)
Genes are placed on KEGG's reference pathway by orthology. The organism may not use every step.
Only part of this genome's gene assignments is listed here.

Interactions and regulation (reference wiring, genes placed by orthology):
PEX1 is linked to PEX6 (relation type not given).
PEX7 is linked to PEX5/PEX5L (relation type not given).
PEX5/PEX5L is linked to PEX14 (relation type not given).

Genes:
IDH1 (137477237): isocitrate dehydrogenase [K00031; EC 1.1.1.42]
IDH2 (137481626): isocitrate dehydrogenase [K00031; EC 1.1.1.42]
XDH (137471541): xanthine dehydrogenase/oxidase [K00106; EC 1.17.1.4, 1.17.3.2]
ACOX3 (137472987): acyl-CoA oxidase [K00232; EC 1.3.3.6]
ACOX1 (137485143): acyl-CoA oxidase [K00232; EC 1.3.3.6]
DDO (137470667): D-aspartate oxidase [K00272; EC 1.4.3.1]
DAO (137484626): D-amino-acid oxidase [K00273; EC 1.4.3.3]
PIPOX (137485791): sarcosine oxidase / L-pipecolate oxidase [K00306; EC 1.5.3.1, 1.5.3.7]
PHYH (137473655): phytanoyl-CoA hydroxylase [K00477; EC 1.14.11.18]
CRAT (137486203): carnitine O-acetyltransferase [K00624; EC 2.3.1.7]
GNPAT (137471093): glyceronephosphate O-acyltransferase [K00649; EC 2.3.1.42]
AGPS (137477198): alkyldihydroxyacetonephosphate synthase [K00803; EC 2.5.1.26]
AGXT (137480220): alanine-glyoxylate transaminase / serine-glyoxylate transaminase / serine-pyruvate transaminase [K00830; EC 2.6.1.44, 2.6.1.45, 2.6.1.51]
MVK (137484636): mevalonate kinase [K00869; EC 2.7.1.36]
MLYCD (137481395): malonyl-CoA decarboxylase [K01578; EC 4.1.1.9]
HMGCL (137462469): hydroxymethylglutaryl-CoA lyase [K01640; EC 4.1.3.4]
HMGCLL1 (137470404): hydroxymethylglutaryl-CoA lyase [K01640; EC 4.1.3.4]
AMACR (137465474): alpha-methylacyl-CoA racemase [K01796; EC 5.1.99.4]
ACSL1 (137472150): long-chain-fatty-acid---CoA ligase [K01897; EC 6.2.1.3]
ACSL5 (137478303): long-chain-fatty-acid---CoA ligase [K01897; EC 6.2.1.3]
ACSL3 (137480072): long-chain-fatty-acid---CoA ligase [K01897; EC 6.2.1.3]
ACSL4 (137482531): long-chain-fatty-acid---CoA ligase [K01897; EC 6.2.1.3]
ACSL6 (137482992): long-chain-fatty-acid---CoA ligase [K01897; EC 6.2.1.3]
NUDT12 (137464410): NAD+ diphosphatase [K03426; EC 3.6.1.22]
NUDT13 (137477777): NAD+ diphosphatase [K03426; EC 3.6.1.22]
CAT (137476177): catalase [K03781; EC 1.11.1.6]
SOD2 (137470831): superoxide dismutase, Fe-Mn family [K04564; EC 1.15.1.1]
SOD1 (137468570): superoxide dismutase, Cu-Zn family [K04565; EC 1.15.1.1]
ABCD2 (137473767): ATP-binding cassette, subfamily D (ALD), member 2 [K05676; EC 7.6.2.4]
ABCD3 (137479366): ATP-binding cassette, subfamily D (ALD), member 3 [K05677; EC 7.6.2.4]
ABCD4 (137475497): ATP-binding cassette, subfamily D (ALD), member 4 [K05678; EC 7.6.2.8]
PEX2 (137471783): peroxin-2 [K06664; EC 2.3.2.27, 2.3.2.36]
ACAA1 (137464241): acetyl-CoA acyltransferase 1 [K07513; EC 2.3.1.16]
EHHADH (137480138): enoyl-CoA hydratase / 3-hydroxyacyl-CoA dehydrogenase / 3,2-trans-enoyl-CoA isomerase [K07514; EC 4.2.1.17, 1.1.1.35, 5.3.3.8]
PECR (137476976): peroxisomal trans-2-enoyl-CoA reductase [K07753; EC 1.3.1.38]
137466939: solute carrier family 27 (fatty acid transporter), member 2 [K08746; EC 6.2.1.-, 6.2.1.3]
ACOX2 (137480788): 3alpha,7alpha,12alpha-trihydroxy-5beta-cholestanoyl-CoA 24-hydroxylase [K10214; EC 1.17.99.3]
HAO2 (137469289): (S)-2-hydroxy-acid oxidase [K11517; EC 1.1.3.15]
HAO1 (137471628): (S)-2-hydroxy-acid oxidase [K11517; EC 1.1.3.15]
HACL1 (137484182): 2-hydroxyacyl-CoA lyase [K12261; EC 4.1.2.63]
NOS2 (137485919): nitric-oxide synthase, inducible [K13241; EC 1.14.13.39]
PMVK (137463497): phosphomevalonate kinase [K13273; EC 2.7.4.2]
GSTK1 (137469789): glutathione S-transferase kappa 1 [K13299; EC 2.5.1.18]
PEX16 (137475817): peroxin-16 [K13335]
PEX3 (137470917): peroxin-3 [K13336]
PEX19 (137466430): peroxin-19 [K13337]
PEX1 (137486048): peroxin-1 [K13338; EC 3.6.4.-]
PEX6 (137471572): peroxin-6 [K13339; EC 3.6.4.-]
PEX7 (137470971): peroxin-7 [K13341]
PEX5 (137469761): peroxin-5 [K13342]
PEX5L (137479787): peroxin-5 [K13342]
PEX14 (137461824): peroxin-14 [K13343]
PEX12 (137485689): peroxin-12 [K13345]
PXMP4 (137483978): peroxisomal membrane protein 4 [K13350]
PEX11B (137463678): peroxin-11B [K13352]
PEX11G (137462970): peroxin-11C [K13353]
SLC25A17 (137474611): solute carrier family 25 (peroxisomal adenine nucleotide transporter), member 17 [K13354]
NUDT7 (137481068): peroxisomal coenzyme A diphosphatase NUDT7 [K17879; EC 3.6.1.77]

The pathway described above: Peroxisome - Anomalospiza imberbis (cuckoo-finch)
KEGG pathway aib04146
Class: Cellular Processes > Transport and catabolism

Peroxisomes are essential organelles that play a key role in redox signalling and lipid homeostasis. They contribute to many crucial metabolic processes such as fatty acid oxidation, biosynthesis of ether lipids and free radical detoxification. The biogenesis of peroxisomes starts with the early peroxins PEX3, PEX16 and PEX19 and proceeds via several steps. The import of membrane proteins into peroxisomes needs PEX19 for recognition, targeting and insertion via docking at PEX3. Matrix proteins in the cytosol are recognized by peroxisomal targeting signals (PTS) and transported to the docking complex at the peroxisomal membrane. Peroxisomes' deficiencies lead to severe and often fatal inherited peroxisomal disorders (PD). PDs are usually classified in two groups. The first group is disorders of peroxisome biogenesis which include Zellweger syndrome, and the second group is single peroxisomal enzyme deficiencies.
